Chondroitin sulfate biosynthesis in Alca torda

Class: Glycan metabolism. Proteins placed by automatic annotation (unreviewed entries).

Member: protein xylosyltransferase (EC 2.4.2.26). Genes: Xylt1 (ALCTOR_R07301, A0A7K6Y8Q2), Xylt2 (ALCTOR_R08285, A0A7K6ZC62)
  L-seryl-[protein] + UDP-alpha-D-xylose = 3-O-(beta-D-xylosyl)-L-seryl-[protein] + UDP + H(+) [RHEA:50192]
